8030 (GEMsforTrophicLevels): Transport reactions (part 8 of 22)
Organism: Salmo salar
3911 reactions and 1234 genes.

reaction | equation | compartment | EC | gene rule | PMID
HMR_5572 | threonine [cytosol] + valine [extracellular] ⇌ threonine [extracellular] + valine [cytosol] | several | - | LOC106595801 or LOC106573635 or LOC106560933 | 14770309, 14770310
HMR_5787 | Na+ [extracellular] + threonine [extracellular] + tryptophan [cytosol] → Na+ [cytosol] + threonine [cytosol] + tryptophan [extracellular] | several | - | LOC106587143 or LOC106562049 | 14770309, 14770310
HMR_5674 | Na+ [extracellular] + threonine [cytosol] + tryptophan [extracellular] → Na+ [cytosol] + threonine [extracellular] + tryptophan [cytosol] | several | - | LOC106595801 or LOC106573635 or LOC106587143 or LOC106562049 or LOC106560933 | 14770309, 14770310
HMR_5789 | Na+ [extracellular] + threonine [extracellular] + tyrosine [cytosol] → Na+ [cytosol] + threonine [cytosol] + tyrosine [extracellular] | several | - | LOC106587143 or LOC106562049 | 14770309, 14770310
HMR_5704 | Na+ [extracellular] + threonine [cytosol] + tyrosine [extracellular] → Na+ [cytosol] + threonine [extracellular] + tyrosine [cytosol] | several | - | LOC106587143 or LOC106562049 | 14770309, 14770310
HMR_5792 | Na+ [extracellular] + proline [cytosol] + threonine [extracellular] → Na+ [cytosol] + proline [extracellular] + threonine [cytosol] | several | - | LOC106587143 or LOC106562049 | 14770309, 14770310
HMR_5742 | Na+ [extracellular] + proline [extracellular] + tryptophan [cytosol] → Na+ [cytosol] + proline [cytosol] + tryptophan [extracellular] | several | - | LOC106587143 or LOC106562049 | 14770309, 14770310
HMR_5671 | Na+ [extracellular] + proline [cytosol] + tryptophan [extracellular] → Na+ [cytosol] + proline [extracellular] + tryptophan [cytosol] | several | - | LOC106595801 or LOC106573635 or LOC106587143 or LOC106562049 or LOC106560933 | 14770309, 14770310
HMR_5744 | Na+ [extracellular] + proline [extracellular] + tyrosine [cytosol] → Na+ [cytosol] + proline [cytosol] + tyrosine [extracellular] | several | - | LOC106587143 or LOC106562049 | 14770309, 14770310
HMR_5701 | Na+ [extracellular] + proline [cytosol] + tyrosine [extracellular] → Na+ [cytosol] + proline [extracellular] + tyrosine [cytosol] | several | - | LOC106587143 or LOC106562049 | 14770309, 14770310
HMR_5748 | Na+ [extracellular] + proline [extracellular] + valine [cytosol] → Na+ [cytosol] + proline [cytosol] + valine [extracellular] | several | - | LOC106587143 or LOC106562049 | 14770309, 14770310
HMR_5777 | Na+ [extracellular] + proline [cytosol] + valine [extracellular] → Na+ [cytosol] + proline [extracellular] + valine [cytosol] | several | - | LOC106587143 or LOC106562049 | 14770309, 14770310
HMR_5749 | Na+ [extracellular] + proline [extracellular] + threonine [cytosol] → Na+ [cytosol] + proline [cytosol] + threonine [extracellular] | several | - | LOC106587143 or LOC106562049 | 14770309, 14770310
HMR_4963 | glutamate [mitochondria] + proline [cytosol] → glutamate [cytosol] + proline [mitochondria] | several | - | - | 11004451, 8898903
HMR_4931 | cystine [extracellular] + glutamate [cytosol] → cystine [cytosol] + glutamate [extracellular] | several | - | (LOC106611782 or slc7a2 or LOC106604686) and (slc3a2a or LOC106563500 or LOC106578137 or slc3a2b) | 14770309, 14770310
HMR_4932 | glutamate [extracellular] + H+ [extracellular] + K+ [cytosol] + 3 Na+ [extracellular] → glutamate [cytosol] + H+ [cytosol] + K+ [extracellular] + 3 Na+ [cytosol] | several | - | LOC106563909 or ENSSSAG00000004013 or slc1a7a or LOC106613701 or LOC106600499 or LOC106562564 or LOC106608636 or slc1a7b or slc1a1 or LOC106568174 or LOC106573551 or LOC106585918 or ENSSSAG00000076145 or ENSSSAG00000076663 | 14530974
HMR_5332 | ATP [cytosol] + glutamate [cytosol] + H2O [cytosol] → ADP [cytosol] + glutamate [extracellular] + H+ [cytosol] + Pi [cytosol] | several | - | LOC106601845 or LOC106606332 or LOC106573301 or ENSSSAG00000006345 or LOC106578273 or slc17a8 or ENSSSAG00000063632 or slc17a6a or LOC106579380 | -
HMR_5330 | glutamate [extracellular] + Na+ [extracellular] → glutamate [cytosol] + Na+ [cytosol] | several | - | LOC106563909 or ENSSSAG00000004013 or slc1a7a or LOC106613701 or LOC106600499 or LOC106562564 or LOC106608636 or slc1a7b or ENSSSAG00000050977 or LOC106573668 or slc1a1 or LOC106568174 or LOC106573551 or LOC106585918 or ENSSSAG00000076145 or ENSSSAG00000076663 or slc25a20 or ENSSSAG00000080536 | 10823827
HMR_3825 | aspartate [mitochondria] + glutamate [cytosol] + H+ [inner mitochondria] → aspartate [cytosol] + glutamate [mitochondria] + H+ [mitochondria] | several | - | slc25a12 or ENSSSAG00000050789 or LOC106570470 or ENSSSAG00000067281 or LOC106581769 or LOC106586223 | 14598172, 18406340
HMR_9737 | aspartate [cytosol] → aspartate [extracellular] | several | - | - | -
HMR_5328 | aspartate [extracellular] + Na+ [extracellular] → aspartate [cytosol] + Na+ [cytosol] | several | - | LOC106563909 or ENSSSAG00000004013 or LOC106613701 or LOC106562564 or LOC106608636 or slc1a1 or LOC106568174 or LOC106573551 or LOC106585918 or ENSSSAG00000076145 or ENSSSAG00000076663 or slc25a20 or ENSSSAG00000080536 | 10823827
HMR_3863 | 3-sulfinoalanine [cytosol] + aspartate [mitochondria] ⇌ 3-sulfinoalanine [mitochondria] + aspartate [cytosol] | several | - | slc25a12 or ENSSSAG00000050789 or LOC106570470 or ENSSSAG00000067281 or LOC106581769 or LOC106586223 | -
HMR_3864: HMR 3864 | 3-sulfinoalanine [mitochondria] + glutamate [cytosol] + H+ [inner mitochondria] → 3-sulfinoalanine [cytosol] + glutamate [mitochondria] + H+ [mitochondria] | several | - | slc25a12 or ENSSSAG00000050789 or LOC106570470 or ENSSSAG00000067281 or LOC106581769 or LOC106586223 | -
HMR_5447 | aspartate [extracellular] + H+ [extracellular] + K+ [cytosol] + 3 Na+ [extracellular] → aspartate [cytosol] + H+ [cytosol] + K+ [extracellular] + 3 Na+ [cytosol] | several | - | LOC106563909 or ENSSSAG00000004013 or slc1a7a or LOC106613701 or LOC106600499 or LOC106562564 or LOC106608636 or slc1a7b or slc1a1 or LOC106568174 or LOC106573551 or LOC106585918 or ENSSSAG00000076145 or ENSSSAG00000076663 | 14530974
ASPPROASCT1: Aspartate Intake by System Asct-1 Transporter | aspartate [extracellular] + Na+ [extracellular] + proline [cytosol] → aspartate [cytosol] + Na+ [cytosol] + proline [extracellular] | several | - | LOC106577368 or LOC106562888 | 14502423, 11824937
HMR_6373 | H+ [extracellular] + proline [extracellular] → H+ [cytosol] + proline [cytosol] | several | - | slc36a4 or ENSSSAG00000056095 or LOC106612256 or ENSSSAG00000059548 or LOC106604190 or LOC106572220 or si:dkey-126h10.1 | 12748860
HMR_5125 | proline [cytosol] + H+ [inner mitochondria] → H+ [mitochondria] + proline [mitochondria] | several | - | - | 11004451
HMR_5126 | proline [mitochondria] + H+ [inner mitochondria] → H+ [mitochondria] + proline [cytosol] | several | - | - | -
PROt2rL: Transport of L-Proline   via Proton Symport, Reversible, Lysosomal | H+ [lysosome] + proline [lysosome] ⇌ H+ [cytosol] + proline [cytosol] | several | 1.14.11.2 | LOC106612256 or LOC106604190 | 11390972, 11959859
PROtm: Transport of L-Proline, Mitochondrial | proline [cytosol] → proline [mitochondria] | several | 1.5.99.8 | - | -
GLUPROASCT1: Glutamate Intake by System Asct-1 Transporter | glutamate [extracellular] + Na+ [extracellular] + proline [cytosol] → glutamate [cytosol] + Na+ [cytosol] + proline [extracellular] | several | - | LOC106577368 or LOC106562888 | 14502423, 11824937
HMR_8888 | glutamate [cytosol] ⇌ glutamate [endoplasmic reticulum] | several | - | - | -
OROTGLUt: Orotate-Glutamate Antiport | glutamate [cytosol] + orotate [extracellular] ⇌ glutamate [extracellular] + orotate [cytosol] | several | 3.1.1.31 | LOC106608559 or LOC106577168 or LOC106577201 | -
GLUB0AT3tc: Glutamate Transport by B0At3 | chloride [extracellular] + glutamate [extracellular] + Na+ [extracellular] → chloride [cytosol] + glutamate [cytosol] + Na+ [cytosol] | several | - | (ENSSSAG00000066370 or tmm27) and ENSSSAG00000050802 | -
HMR_4875 | orotate [cytosol] ⇌ orotate [extracellular] | several | - | - | 7419607
OROte: Orotate Transporter | H+ [extracellular] + orotate [extracellular] → H+ [cytosol] + orotate [cytosol] | several | - | - | 21749716
PROIMINOtc: Transport of L-Proline by the Apical Imino Amino Acid Transporters | chloride [extracellular] + 2 Na+ [extracellular] + proline [extracellular] → chloride [cytosol] + 2 Na+ [cytosol] + proline [cytosol] | several | - | (ENSSSAG00000066370 or tmm27) and (LOC106579373 or LOC106605517) | 19657969, 15632147, 18195088, 18400692
HMR_5794 | Na+ [extracellular] + threonine [extracellular] + valine [cytosol] → Na+ [cytosol] + threonine [cytosol] + valine [extracellular] | several | - | LOC106587143 or LOC106562049 | 14770309, 14770310
HMR_5779 | Na+ [extracellular] + threonine [cytosol] + valine [extracellular] → Na+ [cytosol] + threonine [extracellular] + valine [cytosol] | several | - | LOC106587143 or LOC106562049 | 14770309, 14770310
HMR_5089 | valine [cytosol] ⇌ valine [extracellular] | several | - | ((LOC106577803 or slc7a8a or LOC106569428 or ENSSSAG00000071560) and (slc3a2a or LOC106563500 or LOC106578137 or slc3a2b)) or ENSSSAG00000001239 or LOC106604056 or ENSSSAG00000004460 or ENSSSAG00000004465 or ENSSSAG00000004472 or LOC106563908 or LOC106608835 or LOC106595801 or ENSSSAG00000038423 or LOC106563685 or ENSSSAG00000040683 or LOC106573635 or slc43a1a or LOC106612256 or LOC106612657 or LOC106581541 or LOC106604190 or ENSSSAG00000066369 or LOC106602957 or LOC106580788 or LOC106560933 or LOC106611663 or slc7a2 or LOC123742427 | 12930836, 16288981, 911815, 10049700, 10574970, 11389679, 11557028, 11564694, 12824232, 14574404
HMR_5314 | Na+ [extracellular] + valine [extracellular] → Na+ [cytosol] + valine [cytosol] | several | - | slc6a15 or LOC106573109 or ENSSSAG00000050977 or LOC106573668 | 12930836, 17322374
HMR_5529 | tryptophan [cytosol] + valine [extracellular] ⇌ tryptophan [extracellular] + valine [cytosol] | several | - | LOC106609880 or LOC106595801 or LOC106604636 or LOC106602602 or LOC106573635 or LOC106611642 or LOC106560933 | 14770309, 14770310
HMR_5080 | tryptophan [cytosol] ⇌ tryptophan [extracellular] | several | - | ((LOC106577803 or slc7a8a or LOC106569428 or ENSSSAG00000071560) and (slc3a2a or LOC106563500 or LOC106578137 or slc3a2b)) or ENSSSAG00000001239 or LOC106604056 or ENSSSAG00000004460 or ENSSSAG00000004465 or ENSSSAG00000004472 or LOC106563908 or LOC106608835 or LOC106595801 or ENSSSAG00000038423 or LOC106563685 or ENSSSAG00000040683 or LOC106573635 or slc43a1a or LOC106612256 or LOC106612657 or LOC106581541 or LOC106604190 or ENSSSAG00000066369 or LOC106602957 or slc16a10 or LOC106580788 or LOC106560933 or ENSSSAG00000074142 or LOC106611663 or slc7a2 or LOC123742427 | 12930836, 16288981, 911815, 10049700, 10574970, 11389679, 11557028, 11564694, 12824232, 14574404
HMR_5317 | Na+ [extracellular] + tryptophan [extracellular] → Na+ [cytosol] + tryptophan [cytosol] | several | - | ENSSSAG00000050977 or LOC106573668 | -
HMR_5524 | tryptophan [cytosol] + tyrosine [extracellular] ⇌ tryptophan [extracellular] + tyrosine [cytosol] | several | - | LOC106595801 or LOC106573635 or LOC106560933 | 14770309, 14770310
HMR_5668 | Na+ [extracellular] + tryptophan [extracellular] + tyrosine [cytosol] → Na+ [cytosol] + tryptophan [cytosol] + tyrosine [extracellular] | several | - | LOC106595801 or LOC106573635 or LOC106587143 or LOC106562049 or LOC106560933 | 14770309, 14770310
HMR_5697 | Na+ [extracellular] + tryptophan [cytosol] + tyrosine [extracellular] → Na+ [cytosol] + tryptophan [extracellular] + tyrosine [cytosol] | several | - | LOC106587143 or LOC106562049 | 14770309, 14770310
HMR_5673 | Na+ [extracellular] + tryptophan [extracellular] + valine [cytosol] → Na+ [cytosol] + tryptophan [cytosol] + valine [extracellular] | several | - | LOC106595801 or LOC106573635 or LOC106587143 or LOC106562049 or LOC106560933 | 14770309, 14770310
HMR_5772 | Na+ [extracellular] + tryptophan [cytosol] + valine [extracellular] → Na+ [cytosol] + tryptophan [extracellular] + valine [cytosol] | several | - | LOC106587143 or LOC106562049 | 14770309, 14770310
HKYNRtr: Transport of 3-Hydroxy-L-Kynurenine | tryptophan [cytosol] + 3-hydroxy-L-kynurenine [extracellular] ⇌ 3-hydroxy-L-kynurenine [cytosol] + tryptophan [extracellular] | several | - | LOC106595801 or LOC106573635 or LOC106560933 | -
TRPB0AT3tc: Tyrptophan Transport by B0At3 | chloride [extracellular] + Na+ [extracellular] + tryptophan [extracellular] → chloride [cytosol] + Na+ [cytosol] + tryptophan [cytosol] | several | - | (ENSSSAG00000066370 or tmm27) and ENSSSAG00000050802 | -
HMR_5546 | tyrosine [cytosol] + valine [extracellular] ⇌ tyrosine [extracellular] + valine [cytosol] | several | - | LOC106595801 or LOC106573635 or LOC106560933 | 14770309, 14770310
HMR_5074 | tyrosine [cytosol] ⇌ tyrosine [extracellular] | several | - | ((LOC106577803 or slc7a8a or LOC106569428 or ENSSSAG00000071560) and (slc3a2a or LOC106563500 or LOC106578137 or slc3a2b)) or ENSSSAG00000001239 or LOC106604056 or ENSSSAG00000004460 or ENSSSAG00000004465 or ENSSSAG00000004472 or LOC106563908 or LOC106608835 or LOC106595801 or ENSSSAG00000038423 or LOC106563685 or ENSSSAG00000040683 or LOC106573635 or slc43a1a or LOC106612256 or LOC106612657 or LOC106581541 or LOC106604190 or ENSSSAG00000066369 or LOC106602957 or slc16a10 or LOC106580788 or LOC106560933 or ENSSSAG00000074142 or LOC106611663 or slc7a2 or LOC123742427 | 12930836, 16288981, 911815, 10049700, 10574970, 11389679, 11557028, 11564694, 12824232, 14574404
HMR_5318 | Na+ [extracellular] + tyrosine [extracellular] → Na+ [cytosol] + tyrosine [cytosol] | several | - | ENSSSAG00000050977 or LOC106573668 | -
HMR_5774 | Na+ [extracellular] + tyrosine [cytosol] + valine [extracellular] → Na+ [cytosol] + tyrosine [extracellular] + valine [cytosol] | several | - | LOC106587143 or LOC106562049 | 14770309, 14770310
HMR_5703 | Na+ [extracellular] + tyrosine [extracellular] + valine [cytosol] → Na+ [cytosol] + tyrosine [cytosol] + valine [extracellular] | several | - | LOC106587143 or LOC106562049 | 14770309, 14770310
HMR_5099 | tyrosine [cytosol] + H+ [inner mitochondria] → H+ [mitochondria] + tyrosine [mitochondria] | several | - | - | 12930836, 16288981, 911815, 10049700, 10574970, 11389679, 11557028, 11564694, 12824232, 14574404
r1078: Vesicular Transport | tyrosine [cytosol] → tyrosine [mitochondria] | several | - | - | 10049700, 10574970, 11389679, 11557028, 11564694, 12824232, 12930836, 14574404, 16288981, 911815
HMR_9598 | chloride [extracellular] + 2 Na+ [extracellular] + valine [extracellular] → chloride [cytosol] + 2 Na+ [cytosol] + valine [cytosol] | several | - | LOC106569088 or LOC106599379 | -
HMR_5951 | ornithine [extracellular] + valine [cytosol] → ornithine [cytosol] + valine [extracellular] | several | - | (LOC106587143 or LOC106562049) and slc3a1 and bat1 | 14770309, 14770310
VALB0AT3tc: Valine Transport by B0At3 | chloride [extracellular] + Na+ [extracellular] + valine [extracellular] → chloride [cytosol] + Na+ [cytosol] + valine [cytosol] | several | - | (ENSSSAG00000066370 or tmm27) and ENSSSAG00000050802 | -
HMR_5118 | valine [cytosol] + H+ [inner mitochondria] → H+ [mitochondria] + valine [mitochondria] | several | - | - | -
VALt5m: Valine Reversible Mitochondrial Transport | valine [cytosol] ⇌ valine [mitochondria] | several | - | - | 11004451
TYRB0AT3tc: Tyrosine Transport by B0At3 | chloride [extracellular] + Na+ [extracellular] + tyrosine [extracellular] → chloride [cytosol] + Na+ [cytosol] + tyrosine [cytosol] | several | - | (ENSSSAG00000066370 or tmm27) and ENSSSAG00000050802 | -
HMR_5952 | ornithine [extracellular] + threonine [cytosol] → ornithine [cytosol] + threonine [extracellular] | several | - | (LOC106587143 or LOC106562049) and slc3a1 and bat1 | 14770309, 14770310
HMR_5117 | threonine [cytosol] → threonine [mitochondria] | several | - | - | 911815, 12930836, 16288981
HMR_9597 | chloride [extracellular] + methionine [extracellular] + 2 Na+ [extracellular] → chloride [cytosol] + methionine [cytosol] + 2 Na+ [cytosol] | several | - | LOC106569088 or LOC106599379 | -
METyLATthc: Transport of Methionine by Y+Lat1 Or Y+Lat2 with Symporter of H | arginine [cytosol] + H+ [extracellular] + methionine [extracellular] → arginine [extracellular] + H+ [cytosol] + methionine [cytosol] | several | - | ((LOC106587143 or LOC106562049) and (slc3a2a or LOC106563500 or LOC106578137 or slc3a2b)) or ((slc3a2a or LOC106563500 or LOC106578137 or slc3a2b) and (LOC106608835 or ENSSSAG00000066369)) | 11546643, 18195088
METB0AT3tc: Methionine Transport by B0At3 | chloride [extracellular] + methionine [extracellular] + Na+ [extracellular] → chloride [cytosol] + methionine [cytosol] + Na+ [cytosol] | several | - | (ENSSSAG00000066370 or tmm27) and ENSSSAG00000050802 | -
PHEyLATthc: Transport of Phenylalanine by Y+Lat1 Or Y+Lat2 with Symport of H | arginine [cytosol] + H+ [extracellular] + phenylalanine [extracellular] → arginine [extracellular] + H+ [cytosol] + phenylalanine [cytosol] | several | - | ((LOC106587143 or LOC106562049) and (slc3a2a or LOC106563500 or LOC106578137 or slc3a2b)) or ((slc3a2a or LOC106563500 or LOC106578137 or slc3a2b) and (LOC106608835 or ENSSSAG00000066369)) | 11546643, 18195088
HMR_5115 | phenylalanine [cytosol] + H+ [inner mitochondria] → H+ [mitochondria] + phenylalanine [mitochondria] | several | - | - | -
HMR_5116 | phenylalanine [mitochondria] + H+ [inner mitochondria] → H+ [mitochondria] + phenylalanine [cytosol] | several | - | - | -
3MHISt3: Transport of Methyl-Histidine by System L Transport (Lat2) | phenylalanine [cytosol] + 3-Methylhistidine [extracellular] ⇌ phenylalanine [extracellular] + 3-Methylhistidine [cytosol] | several | 3.1.1.4 | - | 2506342
3MHISt1: Transport of Methyl-Histidine by System N Transport | Na+ [cytosol] + 3-Methylhistidine [cytosol] ⇌ Na+ [extracellular] + 3-Methylhistidine [extracellular] | several | 3.1.1.4 | - | 2506342
3MHISt2: Transport of Methyl-Histidine by System L Transport (Lat1) | leucine [cytosol] + 3-Methylhistidine [extracellular] ⇌ leucine [extracellular] + 3-Methylhistidine [cytosol] | several | 3.1.1.4 | - | 2506342
LEUB0AT3tc: Leucine Transport by B0At3 | chloride [extracellular] + leucine [extracellular] + Na+ [extracellular] → chloride [cytosol] + leucine [cytosol] + Na+ [cytosol] | several | - | (ENSSSAG00000066370 or tmm27) and ENSSSAG00000050802 | -
CE2176t: Transport of 3-O-Methyldopa | leucine [cytosol] + 3-O-methyldopa [extracellular] ⇌ 3-O-methyldopa [cytosol] + leucine [extracellular] | several | - | - | 2095572
CE2176tm: Transport of 3-Methoxy-Tyrosine into Mitochondrial | 3-O-methyldopa [cytosol] → 3-O-methyldopa [mitochondria] | several | - | - | -
PHEB0AT3tc: Phenylalanine Transport by B0At3 | chloride [extracellular] + Na+ [extracellular] + phenylalanine [extracellular] → chloride [cytosol] + Na+ [cytosol] + phenylalanine [cytosol] | several | - | (ENSSSAG00000066370 or tmm27) and ENSSSAG00000050802 | -
HMR_6321 | H+ [cytosol] + lysine [mitochondria] → H+ [mitochondria] + lysine [cytosol] | several | - | slc25a15b or slc25a15a | 14598172, 8132483
HMR_8917 | lysine [extracellular] + Na+ [extracellular] → lysine [cytosol] + Na+ [cytosol] | several | - | oatx or ENSSSAG00000058083 or slc22a4 or si:dkey-119m7.4 or LOC106603831 or LOC106571318 or ENSSSAG00000078305 | -
HMR_9596 | chloride [extracellular] + lysine [extracellular] + 2 Na+ [extracellular] → chloride [cytosol] + lysine [cytosol] + 2 Na+ [cytosol] | several | - | LOC106569088 or LOC106599379 | -
HMR_6384 | H+ [cytosol] + histidine [extracellular] + Na+ [extracellular] → H+ [extracellular] + histidine [cytosol] + Na+ [cytosol] | several | - | s38a2 or ENSSSAG00000051159 or LOC106572384 or s38a3 | 12845534
HMR_9593: HMR 9593 | chloride [extracellular] + histidine [extracellular] + 2 Na+ [extracellular] → chloride [cytosol] + histidine [cytosol] + 2 Na+ [cytosol] | several | - | LOC106569088 or LOC106599379 | -
HMR_6379 | homoserine [extracellular] + Na+ [extracellular] → homoserine [cytosol] + Na+ [cytosol] | several | - | ENSSSAG00000001239 or ENSSSAG00000038423 or LOC106563685 or ENSSSAG00000040683 or LOC106581541 or LOC106602957 or slc7a2 | 12845534, 10823827, 11452978, 15632147
r2535m: Transport of L-Homoserine, Mitochondrial | homoserine [mitochondria] ⇌ homoserine [cytosol] | several | - | - | -
HMR_6383 | H+ [cytosol] + homoserine [extracellular] + Na+ [extracellular] → H+ [extracellular] + homoserine [cytosol] + Na+ [cytosol] | several | - | ENSSSAG00000001239 or ENSSSAG00000038423 or LOC106563685 or ENSSSAG00000040683 or LOC106581541 or LOC106602957 or slc7a2 | 12845534
HMR_4982 | sarcosine [cytosol] ⇌ sarcosine [extracellular] | several | - | - | 11004451, 4684694, 5096515, 7388024
HMR_8731 | sarcosine [cytosol] ⇌ sarcosine [mitochondria] | several | - | - | -
HMR_3850 | sarcosine [cytosol] ⇌ sarcosine [peroxisome] | several | - | - | -
HMR_9616 | chloride [extracellular] + glycine [extracellular] + Na+ [extracellular] → chloride [cytosol] + glycine [cytosol] + Na+ [cytosol] | several | - | LOC106561903 or LOC106569088 or LOC106561605 or LOC106587063 or LOC106599379 | -
GLNB0AT3tc: Glutamine Transport by B0At3 | chloride [extracellular] + glutamine [extracellular] + Na+ [extracellular] → chloride [cytosol] + glutamine [cytosol] + Na+ [cytosol] | several | - | (ENSSSAG00000066370 or tmm27) and ENSSSAG00000050802 | -
PTCRTD: Diffusion of Putriscine into the Endothelial Cells | putrescine [extracellular] ⇌ putrescine [cytosol] | several | - | - | 9505881, 11564949
HMR_4959 | putrescine [cytosol] ⇌ putrescine [mitochondria] | several | - | - | 1526979
4HPROLTASCT1: Transport of Hydroxy-Proline | alanine [extracellular] + Na+ [extracellular] + trans-4-hydroxy-L-proline [cytosol] → alanine [cytosol] + Na+ [cytosol] + trans-4-hydroxy-L-proline [extracellular] | several | - | LOC106577368 or LOC106562888 | 14502423, 17475673
4OHPROIMINOtc: Transport of L-Oh-Proline by the Apical Imino Amino Acid Transporters in Kidney And Intestine | chloride [extracellular] + 2 Na+ [extracellular] + trans-4-hydroxy-L-proline [extracellular] → chloride [cytosol] + 2 Na+ [cytosol] + trans-4-hydroxy-L-proline [cytosol] | several | - | (ENSSSAG00000066370 or tmm27) and (LOC106579373 or LOC106605517) | 19657969, 15632147, 18195088, 18400692, 19184091
4HPRO_LTte: Transport of Trans-4-Hydroxy-L-Proline | trans-4-hydroxy-L-proline [extracellular] ⇌ trans-4-hydroxy-L-proline [mitochondria] | several | - | - | -
ALAB0AT3tc: Alanine Transport by B0At3 | alanine [extracellular] + chloride [extracellular] + Na+ [extracellular] → alanine [cytosol] + chloride [cytosol] + Na+ [cytosol] | several | - | (ENSSSAG00000066370 or tmm27) and ENSSSAG00000050802 | -
HMR_9601 | beta-alanine [extracellular] + chloride [extracellular] + 2 Na+ [extracellular] → beta-alanine [cytosol] + chloride [cytosol] + 2 Na+ [cytosol] | several | - | LOC106566182 or LOC106569088 or slc6a6 or LOC106571856 or slc6a6b or LOC106599379 | -
HMR_7736 | ATP [cytosol] + 3 beta-alanine [cytosol] + H2O [cytosol] → ADP [cytosol] + 3 beta-alanine [extracellular] + H+ [cytosol] + Pi [cytosol] | several | - | viaat or ENSSSAG00000031328 or ENSSSAG00000066701 or LOC106571959 | -
HMR_4952 | beta-alanine [extracellular] → beta-alanine [cytosol] | several | - | - | 10721894, 11787643, 12269802, 12504794, 16955229, 17401668, 18599538, 3132542, 487087, 551321, 6418146, 7731061, 8010975, 8382624, 8654117, 8899554, 911815, 917262
HMR_4953 | beta-alanine [cytosol] ⇌ beta-alanine [mitochondria] | several | - | - | 10721894, 11787643, 12269802, 12504794, 16955229, 17401668, 18599538, 3132542, 487087, 551321, 6418146, 7731061, 8010975, 8382624, 8654117, 8899554, 911815, 917262
BALAVECSEC: B-Alanine Secretion via Secretory Vesicle (ATP Driven) | ATP [cytosol] + beta-alanine [cytosol] + H2O [cytosol] → ADP [cytosol] + beta-alanine [extracellular] + H+ [cytosol] + Pi [cytosol] | several | 2.3.1.65 | viaat or ENSSSAG00000031328 or ENSSSAG00000066701 or LOC106571959 | 12750892, 15383652
BALAPAT1tc: Transport of Beta Alanine by Pat1 in Renal And Intestinal Cells | beta-alanine [extracellular] + H+ [extracellular] → beta-alanine [cytosol] + H+ [cytosol] | several | - | LOC106612256 or LOC106604190 | 17123464, 18400692, 15345686, 18195088
HMR_9613: HMR 9613 | 4-aminobutyrate [extracellular] + chloride [extracellular] + 2 Na+ [extracellular] → 4-aminobutyrate [cytosol] + chloride [cytosol] + 2 Na+ [cytosol] | several | - | LOC106560993 or LOC106571908 or LOC106566752 or slc6a11b or slc6a1b or LOC106566236 | -
HMR_7738 | 3 4-aminobutyrate [cytosol] + ATP [cytosol] + H2O [cytosol] → 3 4-aminobutyrate [extracellular] + ADP [cytosol] + H+ [cytosol] + Pi [cytosol] | several | - | viaat or ENSSSAG00000031328 or ENSSSAG00000066701 or LOC106571959 | -
HMR_4691 | 4-aminobutyrate [extracellular] + 2 Na+ [extracellular] → 4-aminobutyrate [cytosol] + 2 Na+ [cytosol] | several | - | LOC106560993 or LOC106571908 or LOC106566752 or slc6a11b or slc6a1b or LOC106566236 | -
HMR_4692 | 4-aminobutyrate [cytosol] ⇌ 4-aminobutyrate [mitochondria] | several | - | - | -
HMR_8355 | 4-aminobutyrate [cytosol] + H+ [cytosol] ⇌ 4-aminobutyrate [lysosome] + H+ [lysosome] | several | - | LOC106612256 or LOC106604190 | -
GABAVESSEC: GABA Secretion via Secretory Vesicle (ATP Driven) | 4-aminobutyrate [cytosol] + ATP [cytosol] + H2O [cytosol] → 4-aminobutyrate [extracellular] + ADP [cytosol] + H+ [cytosol] + Pi [cytosol] | several | - | viaat or ENSSSAG00000031328 or ENSSSAG00000066701 or LOC106571959 | 12750892, 15383652
HMR_8354 | 4-aminobutyrate [extracellular] + H+ [extracellular] → 4-aminobutyrate [cytosol] + H+ [cytosol] | several | - | LOC106612256 or LOC106604190 | -
4ABUTtcn: Transport of GABA | 4-aminobutyrate [cytosol] → 4-aminobutyrate [nucleus] | several | - | - | -
HMR_9620: HMR 9620 | chloride [extracellular] + choline [extracellular] + Na+ [extracellular] → chloride [cytosol] + choline [cytosol] + Na+ [cytosol] | several | - | ENSSSAG00000007960 or LOC123723781 or ENSSSAG00000047974 or LOC106582209 or ENSSSAG00000067372 | -
HMR_4954 | choline [cytosol] ⇌ choline [extracellular] | several | - | ENSSSAG00000000204 or LOC106609909 or LOC106574020 or LOC106564572 or ENSSSAG00000008384 or slc44a1b or LOC106573444 or ctl2 or oatx or LOC106589603 or LOC106599157 or s22a2 or ENSSSAG00000049832 or LOC106611641 or ENSSSAG00000058083 or slc22a4 or si:dkey-119m7.4 or slc22a2 or LOC106603831 or LOC106571318 or LOC106568882 or LOC106570054 or slc44a5b or LOC106602526 or LOC106588512 or ENSSSAG00000078305 | 16636297, 18632827, 8707261
HMR_7734 | choline [extracellular] + Na+ [extracellular] → choline [cytosol] + Na+ [cytosol] | several | - | ENSSSAG00000007960 or LOC123723781 or ENSSSAG00000047974 or LOC106582209 or ENSSSAG00000067372 | -
HMR_8657 | choline [cytosol] ⇌ choline [mitochondria] | several | - | - | -
HMR_8361 | choline [cytosol] ⇌ choline [nucleus] | several | - | - | -
HMR_8524 | choline [cytosol] ⇌ choline [Golgi apparatus] | several | - | - | -
HMR_8526 | choline [cytosol] ⇌ choline [endoplasmic reticulum] | several | - | - | -
CLOHtex2: Chloride Transport via Hydroxide Antiport (2:1) | 2 chloride [extracellular] + H2O [cytosol] → 2 chloride [cytosol] + H2O [extracellular] | several | 2.7.3.2 | LOC106600630 or slc26a6.1 or slc26a6l2 or slc26a6.2 or slc26a6l1 | 12759755
r1540: Neurotransmitter:Sodium Symporter (Nss) Tcdb:2.A.22.3.3 | chloride [extracellular] + Na+ [extracellular] + taurine [extracellular] → chloride [cytosol] + Na+ [cytosol] + taurine [cytosol] | several | 2.3.1.86 | LOC106566182 or slc6a6 or LOC106571856 or slc6a6b | 12719981
HMR_4986 | taurine [cytosol] ⇌ taurine [peroxisome] | several | - | LOC106566182 or slc6a6 or LOC106571856 or slc6a6b | -
HMR_5452 | Na+ [cytosol] + taurine [cytosol] ⇌ Na+ [peroxisome] + taurine [peroxisome] | several | - | LOC106566182 or slc6a6 or LOC106571856 or slc6a6b | -
TAURCHAe: Secretion of Taurine | taurine [cytosol] → taurine [extracellular] | several | - | - | 14992263
HMR_5451 | 2 Na+ [extracellular] + taurine [extracellular] → 2 Na+ [cytosol] + taurine [cytosol] | several | - | LOC106566182 or slc6a6 or LOC106571856 or slc6a6b | -
TAUPAT1c: Transport of Taurine by Pat1 | H+ [extracellular] + taurine [extracellular] → H+ [cytosol] + taurine [cytosol] | several | - | LOC106612256 or LOC106604190 | 19074966, 18195088, 18400692, 15345686, 17123464
GUDACtr: Transport of Guanidinoacetic Acid | chloride [extracellular] + 2 Na+ [extracellular] + guanidinoacetate [extracellular] → chloride [cytosol] + guanidinoacetate [cytosol] + 2 Na+ [cytosol] | several | - | - | -
GUDACtr2: Transport of Guanidinoacetic Acid | guanidinoacetate [extracellular] ⇌ guanidinoacetate [cytosol] | several | - | - | -
LCYSTtm: Transport of L-Cysteate, Diffusion | L-cysteate [cytosol] → L-cysteate [mitochondria] | several | - | - | -
HMR_6272 | prostaglandin G2 [cytosol] ⇌ prostaglandin G2 [extracellular] | several | - | slc22a15 or oatx or ENSSSAG00000058083 or slc22a4 or si:dkey-119m7.4 or LOC106603831 or LOC106571318 or ENSSSAG00000071300 or ENSSSAG00000078305 | 12883891, 12856180, 11023036, 1554704, 18021224, 4553030, 793184, 8725559, 8781017, 12739169
HMR_1306: HMR 1306 | prostaglandin G2 [cytosol] ⇌ prostaglandin G2 [endoplasmic reticulum] | several | - | - | -
HMR_6271 | prostaglandin F2beta [cytosol] ⇌ prostaglandin F2beta [extracellular] | several | - | slc22a15 or oatx or ENSSSAG00000058083 or slc22a4 or si:dkey-119m7.4 or LOC106603831 or LOC106571318 or ENSSSAG00000071300 or ENSSSAG00000078305 | 12883891, 12856180, 11023036, 1554704, 18021224, 4553030, 793184, 8725559, 8781017, 12739169
HMR_6270 | prostaglandin F1alpha [cytosol] ⇌ prostaglandin F1alpha [extracellular] | several | - | slc22a15 or oatx or ENSSSAG00000058083 or slc22a4 or si:dkey-119m7.4 or LOC106603831 or LOC106571318 or ENSSSAG00000071300 or ENSSSAG00000078305 | 12883891, 12856180, 11023036, 1554704, 18021224, 4553030, 793184, 8725559, 8781017, 12739169
C06439tn: Transport of Prostaglandin E3, Intracellular | prostaglandin E3 [nucleus] ⇌ prostaglandin E3 [cytosol] | several | - | - | -
HMR_6267 | prostaglandin D3 [cytosol] ⇌ prostaglandin D3 [extracellular] | several | - | slc22a15 or oatx or ENSSSAG00000058083 or slc22a4 or si:dkey-119m7.4 or LOC106603831 or LOC106571318 or ENSSSAG00000071300 or ENSSSAG00000078305 | 12883891, 12856180, 11023036, 1554704, 18021224, 4553030, 793184, 8725559, 8781017, 12739169
HMR_6265 | prostaglandin D1 [cytosol] ⇌ prostaglandin D1 [extracellular] | several | - | slc22a15 or oatx or ENSSSAG00000058083 or slc22a4 or si:dkey-119m7.4 or LOC106603831 or LOC106571318 or ENSSSAG00000071300 or ENSSSAG00000078305 | 12883891, 12856180, 11023036, 1554704, 18021224, 4553030, 793184, 8725559, 8781017, 12739169
HMR_6264 | prostaglandin C2 [cytosol] ⇌ prostaglandin C2 [extracellular] | several | - | slc22a15 or oatx or ENSSSAG00000058083 or slc22a4 or si:dkey-119m7.4 or LOC106603831 or LOC106571318 or ENSSSAG00000071300 or ENSSSAG00000078305 | 12883891, 12856180, 11023036, 1554704, 18021224, 4553030, 793184, 8725559, 8781017, 12739169
HMR_6263 | prostaglandin C1 [cytosol] ⇌ prostaglandin C1 [extracellular] | several | - | slc22a15 or oatx or ENSSSAG00000058083 or slc22a4 or si:dkey-119m7.4 or LOC106603831 or LOC106571318 or ENSSSAG00000071300 or ENSSSAG00000078305 | 12883891, 12856180, 11023036, 1554704, 18021224, 4553030, 793184, 8725559, 8781017, 12739169
HMR_6262 | prostaglandin B2 [cytosol] ⇌ prostaglandin B2 [extracellular] | several | - | slc22a15 or oatx or ENSSSAG00000058083 or slc22a4 or si:dkey-119m7.4 or LOC106603831 or LOC106571318 or ENSSSAG00000071300 or ENSSSAG00000078305 | 12883891, 12856180, 11023036, 1554704, 18021224, 4553030, 793184, 8725559, 8781017, 12739169
HMR_6261 | prostaglandin B1 [cytosol] ⇌ prostaglandin B1 [extracellular] | several | - | slc22a15 or oatx or ENSSSAG00000058083 or slc22a4 or si:dkey-119m7.4 or LOC106603831 or LOC106571318 or ENSSSAG00000071300 or ENSSSAG00000078305 | 12883891, 12856180, 11023036, 1554704, 18021224, 4553030, 793184, 8725559, 8781017, 12739169
C05953tm: Transport of Prostaglandin A2, Intracellular | prostaglandin A2 [mitochondria] ⇌ prostaglandin A2 [cytosol] | several | - | - | -
C05953tr: Transport of Prostaglandin A2, Intracellular | prostaglandin A2 [endoplasmic reticulum] ⇌ prostaglandin A2 [cytosol] | several | - | - | -
HMR_6259 | prostaglandin A1 [cytosol] ⇌ prostaglandin A1 [extracellular] | several | - | slc22a15 or oatx or ENSSSAG00000058083 or slc22a4 or si:dkey-119m7.4 or LOC106603831 or LOC106571318 or ENSSSAG00000071300 or ENSSSAG00000078305 | 12883891, 12856180, 11023036, 1554704, 18021224, 4553030, 793184, 8725559, 8781017, 12739169
HMR_6256 | leukotriene F4 [cytosol] ⇌ leukotriene F4 [extracellular] | several | - | slc22a15 or oatx or ENSSSAG00000058083 or slc22a4 or si:dkey-119m7.4 or LOC106603831 or LOC106571318 or ENSSSAG00000071300 or ENSSSAG00000078305 | 12883891, 12856180, 11023036, 1554704, 18021224, 4553030, 793184, 8725559, 8781017, 12739169
HMR_6255 | leukotriene B4 [cytosol] ⇌ leukotriene B4 [extracellular] | several | - | slc22a15 or oatx or ENSSSAG00000058083 or slc22a4 or si:dkey-119m7.4 or LOC106603831 or LOC106571318 or ENSSSAG00000071300 or ENSSSAG00000078305 | 12883891, 12856180, 11023036, 1554704, 18021224, 4553030, 793184, 8725559, 8781017, 12739169
HMR_1104: HMR 1104 | leukotriene B4 [cytosol] ⇌ leukotriene B4 [peroxisome] | several | - | - | -
HMR_8915 | leukotriene B4 [cytosol] ⇌ leukotriene B4 [endoplasmic reticulum] | several | - | - | -
HMR_6254 | leukotriene A4 [cytosol] ⇌ leukotriene A4 [extracellular] | several | - | slc22a15 or oatx or ENSSSAG00000058083 or slc22a4 or si:dkey-119m7.4 or LOC106603831 or LOC106571318 or ENSSSAG00000071300 or ENSSSAG00000078305 | 12883891, 12856180, 11023036, 1554704, 18021224, 4553030, 793184, 8725559, 8781017, 12739169
HMR_1094 | leukotriene A4 [cytosol] ⇌ leukotriene A4 [nucleus] | several | - | - | -
HMR_8914 | leukotriene A4 [cytosol] ⇌ leukotriene A4 [endoplasmic reticulum] | several | - | - | -
HMR_9014 | GSH [cytosol] → GSH [peroxisome] | several | - | - | -
HMR_1035 | GSH [cytosol] ⇌ GSH [endoplasmic reticulum] | several | - | - | -
r1493: Utilized Transport | GSH [cytosol] → GSH [extracellular] | several | 1.8.1.9 | - | 15845416
HMR_6243 | serotonin [cytosol] ⇌ serotonin [extracellular] | several | - | oatx or s22a2 or ENSSSAG00000049832 or ENSSSAG00000053495 or ENSSSAG00000058083 or slc22a4 or si:dkey-119m7.4 or slc22a2 or LOC106603831 or LOC106571318 or ENSSSAG00000078305 | 12883891
HMR_6244 | 2 K+ [cytosol] + 2 Na+ [extracellular] + serotonin [extracellular] → 2 K+ [extracellular] + 2 Na+ [cytosol] + serotonin [cytosol] | several | - | LOC106580796 or LOC106612651 | -
SRTNENT4tc: Serotonin Transport by Ent4 | H+ [extracellular] + serotonin [extracellular] ⇌ H+ [cytosol] + serotonin [cytosol] | several | - | ENSSSAG00000053495 | -
HMR_9612: HMR 9612 | Na+ [extracellular] + serotonin [extracellular] → Na+ [cytosol] + serotonin [cytosol] | several | - | - | -
HMR_6241 | noradrenaline [cytosol] ⇌ noradrenaline [extracellular] | several | - | oatx or s22a2 or ENSSSAG00000049832 or ENSSSAG00000053495 or ENSSSAG00000058083 or slc22a4 or si:dkey-119m7.4 or slc22a2 or LOC106603831 or LOC106571318 or ENSSSAG00000078305 | 12883891
HMR_6242 | 2 Na+ [extracellular] + noradrenaline [extracellular] → 2 Na+ [cytosol] + noradrenaline [cytosol] | several | - | LOC106562417 or LOC106562421 | -
HMR_7637 | 2 ATP [cytosol] + 2 H2O [cytosol] + 3 noradrenaline [cytosol] → 2 ADP [cytosol] + 2 H+ [cytosol] + 3 noradrenaline [extracellular] + 2 Pi [cytosol] | several | - | LOC106606532 or slc18a1 or LOC106576939 | -
HMR_9615: HMR 9615 | Na+ [extracellular] + noradrenaline [extracellular] → Na+ [cytosol] + noradrenaline [cytosol] | several | - | LOC106562417 or LOC106562421 | -
NRPPHRVESSEC: Secretion of Noradrenaline  via Secretory Vesicle (ATP Driven) | ATP [cytosol] + H2O [cytosol] + noradrenaline [cytosol] → ADP [cytosol] + H+ [cytosol] + noradrenaline [extracellular] + Pi [cytosol] | several | 2.7.7.18 | LOC106606532 or slc18a1 or LOC106576939 | 12827358, 15383652
HMR_1861 | 2 ATP [peroxisome] + 2 H2O [peroxisome] + taurochenodeoxycholate [peroxisome] → 2 ADP [peroxisome] + 2 H+ [peroxisome] + 2 Pi [peroxisome] + taurochenodeoxycholate [extracellular] | several | - | - | 15297262, 17416343
TDCHOLAte: Bile Acid Intracellular Transport | taurochenodeoxycholate [extracellular] ⇌ taurochenodeoxycholate [cytosol] | several | 4.2.1.17 | - | -
TDCHOLAtx: Bile Acid Intracellular Transport | taurochenodeoxycholate [peroxisome] ⇌ taurochenodeoxycholate [cytosol] | several | - | - | -
HMR_4271 | NADH [mitochondria] + NADP+ [mitochondria] + H+ [inner mitochondria] → H+ [mitochondria] + NAD+ [mitochondria] + NADPH [mitochondria] | several | 1.6.1.1, 1.6.1.2 | ENSSSAG00000006834 or ENSSSAG00000013195 or ENSSSAG00000062454 or nnt | 10216162, 12223207
HMR_9585 | H+ [cytosol] + quinidine [extracellular] → H+ [extracellular] + quinidine [cytosol] | several | - | LOC106587911 or s22ai | -
HMR_9586 | Mg2+ [extracellular] → Mg2+ [cytosol] | several | - | LOC106565625 or slc41a2a or LOC106609341 or s41a2 or LOC106583117 | -
HMR_9587 | Cu2+ [extracellular] → Cu2+ [cytosol] | several | - | ENSSSAG00000077631 or ENSSSAG00000078772 | -